EMBL GEMs Ancylobacter rudongensis CGMCC 1 1761: Nucleotide Salvage Pathway
Organism: Ancylobacter rudongensis CGMCC 1 1761
62 reactions and 55 genes.
The model file names no subsystems; reactions are grouped by the subsystem or pathway that their identifiers have in BiGG, VMH, KEGG or MetaCyc, so a group may be only a fragment of its pathway.

1. Adenine deaminase, EC 3.5.4.2
   Adenine + H+ + H2O => Hypoxanthine + Ammonium  (cytosol)
   Genes: WP_091440465.1

2. Hypoxanthine dehydrogenase, EC 1.17.1.4
   H2O + Hypoxanthine + Nicotinamide adenine dinucleotide => H+ + Nicotinamide adenine dinucleotide - reduced + Xanthine  (cytosol)
   Genes: WP_091436442.1 or WP_091436903.1 or WP_091442429.1 or (WP_091436903.1 and WP_091439094.1 and WP_091442426.1) or (WP_091436912.1 and WP_091439091.1 and WP_091442426.1)

3. Xanthine dehydrogenase, EC 1.17.1.4
   H2O + Nicotinamide adenine dinucleotide + Xanthine => H+ + Nicotinamide adenine dinucleotide - reduced + Urate  (cytosol)
   Genes: WP_091436442.1 or WP_091436903.1 or WP_091440275.1 or WP_091442429.1 or (WP_091436903.1 and WP_091439094.1 and WP_091442426.1) or (WP_091436912.1 and WP_091439091.1 and WP_091442426.1)

4. Xanthine phosphoribosyltransferase, EC 2.4.2.8
   5-Phospho-alpha-D-ribose 1-diphosphate + Xanthine => Diphosphate + Xanthosine 5'-phosphate  (cytosol)
   Genes: WP_091436507.1

5. Hypoxanthine phosphoribosyltransferase (Hypoxanthine), EC 2.4.2.8
   Hypoxanthine + 5-Phospho-alpha-D-ribose 1-diphosphate => IMP + Diphosphate  (cytosol)
   Genes: WP_091436507.1 or WP_091442377.1

6. Adenylate kinase, EC 2.7.4.3
   AMP + ATP <=> 2 ADP  (cytosol)
   Genes: WP_091444478.1

7. Adentylate kinase (GTP), EC 2.7.4.4
   AMP + GTP <=> ADP + GDP  (cytosol)
   Genes: WP_091444478.1

8. Adenylate cyclase, EC 4.6.1.1
   ATP => CAMP + Diphosphate  (cytosol)

9. 3',5'-cyclic-nucleotide phosphodiesterase, EC 3.1.4.53
   CAMP + H2O => AMP + H+  (cytosol)
   Genes: WP_091438315.1

10. Adenosine kinase, EC 2.7.1.74
   Adenosine + ATP => ADP + AMP + H+  (cytosol)
   Genes: WP_091444478.1

11. ADPribose diphosphatase, EC 3.6.1.13
   ADPribose + H2O => AMP + 2 H+ + Alpha-D-Ribose 5-phosphate  (cytosol)
   Genes: WP_091435938.1 or WP_091438090.1 or WP_091441745.1

12. ATP amine hydrolysis (spontaneous), EC 3.5.4.18
   ATP + H+ + H2O => ITP + Ammonium  (cytosol)
   Genes: none (spontaneous)

13. Adentylate kinase (ITP)
   AMP + ITP <=> ADP + IDP  (cytosol)
   Genes: WP_091444478.1

14. Nucleoside triphosphate pyrophosphorylase (itp), EC 3.6.1.8
   H2O + ITP => H+ + IMP + Diphosphate  (cytosol)
   Genes: WP_091439985.1

15. Cytosine deaminase, EC 3.5.4.1
   Cytosine + H+ + H2O => Ammonium + Uracil  (cytosol)
   Genes: WP_091436250.1 or WP_091439667.1 or WP_091441763.1

16. Pyrimidine-nucleoside phosphorylase (uracil), EC 2.4.2.3
   Phosphate + Uridine <=> Alpha-D-Ribose 1-phosphate + Uracil  (cytosol)

17. Uracil phosphoribosyltransferase, EC 2.4.2.9
   5-Phospho-alpha-D-ribose 1-diphosphate + Uracil => Diphosphate + UMP  (cytosol)
   Genes: WP_018389136.1

18. 5'-nucleotidase (UMP), EC 3.1.3.5
   H2O + UMP => Phosphate + Uridine  (cytosol)
   Genes: WP_091440397.1

19. UMP kinase, EC 2.7.4.4
   ATP + UMP <=> ADP + UDP  (cytosol)
   Genes: WP_091436724.1 or WP_091439614.1

20. Cytidylate kinase (CMP), EC 2.7.4.25
   ATP + CMP <=> ADP + CDP  (cytosol)
   Genes: WP_091439614.1

21. Nucleoside-diphosphate kinase (ATP:CDP), EC 2.7.4.6
   ATP + CDP <=> ADP + CTP  (cytosol)
   Genes: WP_091442904.1 or WP_091444478.1

22. Nucleoside triphosphate pyrophosphorylase (ctp), EC 3.6.1.8
   CTP + H2O => CMP + H+ + Diphosphate  (cytosol)
   Genes: WP_091436808.1 or WP_091439572.1 or WP_091441745.1 or WP_091441893.1

23. Pyruvate kinase(4), EC 2.7.1.40
   CDP + H+ + Phosphoenolpyruvate => CTP + Pyruvate  (cytosol)
   Genes: WP_091441916.1

24. Ribonucleoside-diphosphate reductase (CDP), EC 1.17.4.1
   CDP + Reduced thioredoxin => DCDP + H2O + Oxidized thioredoxin  (cytosol)
   Genes: WP_091438013.1 or WP_091442950.1 or (WP_091436990.1 and WP_091436991.1)

25. Cytidylate kinase (dCMP), EC 2.7.4.25
   ATP + DCMP <=> ADP + DCDP  (cytosol)
   Genes: WP_091439614.1

26. Nucleoside-diphosphate kinase (ATP:dCDP), EC 2.7.4.6
   ATP + DCDP <=> ADP + DCTP  (cytosol)
   Genes: WP_091442904.1 or WP_091444478.1

27. DCTP deaminase, EC 3.5.4.13
   DCTP + H+ + H2O => DUTP + Ammonium  (cytosol)
   Genes: WP_091440805.1

28. DUTP diphosphatase, EC 3.6.1.23
   DUTP + H2O => DUMP + H+ + Diphosphate  (cytosol)
   Genes: WP_091438024.1 or WP_091444321.1

29. Thymidylate synthase, EC 2.1.1.45
   DUMP + 5,10-Methylenetetrahydrofolate => 7,8-Dihydrofolate + DTMP  (cytosol)
   Genes: WP_091439065.1 or WP_091441565.1

30. DTMP kinase, EC 2.7.4.9
   ATP + DTMP <=> ADP + DTDP  (cytosol)
   Genes: WP_091436813.1

31. Nucleoside-diphosphate kinase (ATP:dTDP), EC 2.7.4.6
   ATP + DTDP <=> ADP + DTTP  (cytosol)
   Genes: WP_091442904.1 or WP_091444478.1

32. Nucleoside triphosphate pyrophosphorylase (dttp), EC 3.6.1.19
   DTTP + H2O => DTMP + H+ + Diphosphate  (cytosol)
   Genes: WP_091436808.1

33. Uridylate kinase (dUMP), EC 2.7.4.9
   ATP + DUMP <=> ADP + DUDP  (cytosol)
   Genes: WP_091436724.1

34. Nucleoside-diphosphate kinase (ATP:dUDP), EC 2.7.4.6
   ATP + DUDP <=> ADP + DUTP  (cytosol)
   Genes: WP_091442904.1 or WP_091444478.1

35. Nucleoside triphosphate pyrophosphorylase (dctp), EC 3.6.1.65
   DCTP + H2O => DCMP + H+ + Diphosphate  (cytosol)
   Genes: WP_091436808.1 or WP_091439572.1 or WP_091441745.1 or WP_091441893.1

36. Diguanylate cyclase
   2 GTP => 2 Diphosphate + Cyclic diguanosine monophosphate  (cytosol)
   Genes: WP_091436573.1 or WP_091436575.1 or WP_091436802.1 or WP_091437646.1 or WP_091438668.1 or WP_091440177.1 or WP_091441407.1 or WP_091441498.1 or WP_091441591.1 or WP_091443864.1

37. GTP diphosphohydrolase, EC 3.6.1.5
   GTP + 2 H2O => GMP + 2 H+ + 2 Phosphate  (cytosol)
   Genes: WP_091443999.1

38. Guanylate kinase (GMP:ATP), EC 2.7.4.8
   ATP + GMP <=> ADP + GDP  (cytosol)
   Genes: WP_091443160.1

39. GTP amine hydrolysis (spontaneous)
   GTP + H+ + H2O => Ammonium + XTP  (cytosol)
   Genes: none (spontaneous)

40. Nucleoside triphosphate pyrophosphorylase (xtp), EC 3.6.1.66
   H2O + XTP => H+ + Diphosphate + Xanthosine 5'-phosphate  (cytosol)
   Genes: WP_091439985.1

41. Guanine deaminase, EC 3.5.4.3
   Guanine + H+ + H2O => Ammonium + Xanthine  (cytosol)
   Genes: WP_091435700.1 or WP_091442432.1

42. Guanine phosphoribosyltransferase, EC 2.4.2.8
   Guanine + 5-Phospho-alpha-D-ribose 1-diphosphate => GMP + Diphosphate  (cytosol)
   Genes: WP_091436507.1 or WP_091442377.1

43. Linear diguanylate phosphodiesterase
   H2O + 5-Phosphoguanylyl(3->5)guanosine => 2 GMP + H+  (cytosol)

44. Nucleoside-diphosphate kinase (ATP:GDP), EC 2.7.4.6
   ATP + GDP <=> ADP + GTP  (cytosol)
   Genes: WP_091442904.1 or WP_091444478.1

45. Nucleoside-diphosphate kinase (ATP:UDP), EC 2.7.4.6
   ATP + UDP <=> ADP + UTP  (cytosol)
   Genes: WP_091442904.1 or WP_091444478.1

46. Nucleoside triphosphate pyrophosphorylase (utp), EC 3.6.1.8
   H2O + UTP => H+ + Diphosphate + UMP  (cytosol)
   Genes: WP_091436808.1

47. Nicotinate-nucleotide adenylyltransferase, EC 2.7.7.18
   ATP + H+ + Nicotinate D-ribonucleotide <=> Deamino-NAD+ + Diphosphate  (cytosol)
   Genes: WP_091442299.1

48. 5'-nucleotidase (CMP), EC 3.1.3.91
   CMP + H2O => Cytidine + Phosphate  (cytosol)
   Genes: WP_091440397.1

49. Nucleoside triphosphate pyrophosphorylase (gtp), EC 3.6.1.8
   GTP + H2O => GMP + H+ + Diphosphate  (cytosol)
   Genes: WP_091436808.1 or WP_091441893.1

50. Nucleoside triphosphate pyrophosphorylase (atp), EC 3.6.1.8
   ATP + H2O => AMP + H+ + Diphosphate  (cytosol)
   Genes: WP_091436808.1

51. Pyruvate kinase(2), EC 2.7.1.40
   H+ + Phosphoenolpyruvate + UDP => Pyruvate + UTP  (cytosol)
   Genes: WP_091441916.1

52. Pyruvate kinase(3), EC 2.7.1.40
   GDP + H+ + Phosphoenolpyruvate => GTP + Pyruvate  (cytosol)
   Genes: WP_091441916.1

53. Ribonucleoside-diphosphate reductase (ADP), EC 1.17.4.1
   ADP + Reduced thioredoxin => DADP + H2O + Oxidized thioredoxin  (cytosol)
   Genes: WP_091438013.1 or WP_091442950.1 or (WP_091436990.1 and WP_091436991.1)

54. Deoxyadenylate kinase, EC 2.7.4.3
   ATP + DAMP <=> ADP + DADP  (cytosol)
   Genes: WP_091444478.1

55. Nucleoside-diphosphate kinase (ATP:dADP), EC 2.7.4.6
   ATP + DADP <=> ADP + DATP  (cytosol)
   Genes: WP_091442904.1 or WP_091444478.1

56. Nucleoside triphosphate pyrophosphorylase (datp), EC 3.6.1.19
   DATP + H2O => DAMP + H+ + Diphosphate  (cytosol)
   Genes: WP_091436808.1

57. Ribonucleoside-diphosphate reductase (GDP), EC 1.17.4.1
   GDP + Reduced thioredoxin => DGDP + H2O + Oxidized thioredoxin  (cytosol)
   Genes: WP_091438013.1 or WP_091442950.1 or (WP_091436990.1 and WP_091436991.1)

58. Deoxyguanylate kinase (dGMP:ATP), EC 2.7.4.8
   ATP + DGMP <=> ADP + DGDP  (cytosol)
   Genes: WP_091443160.1

59. Nucleoside-diphosphate kinase (ATP:dGDP), EC 2.7.4.6
   ATP + DGDP <=> ADP + DGTP  (cytosol)
   Genes: WP_091442904.1 or WP_091444478.1

60. Nucleoside triphosphate pyrophosphorylase (dgtp), EC 3.6.1.19
   DGTP + H2O => DGMP + H+ + Diphosphate  (cytosol)
   Genes: WP_091436808.1 or WP_091441893.1

61. Nucleoside triphosphate tripolyhydrolase, EC 3.1.5.1
   DGTP + H2O => Deoxyguanosine + Inorganic triphosphate  (cytosol)
   Genes: WP_091436606.1

62. Ribonucleoside-diphosphate reductase (UDP), EC 1.17.4.1
   Reduced thioredoxin + UDP => DUDP + H2O + Oxidized thioredoxin  (cytosol)
   Genes: WP_091438013.1 or WP_091442950.1 or (WP_091436990.1 and WP_091436991.1)